A KEGG organism pathway
Organism: Aspergillus niger (black aspergilli) (Eukaryotes > Fungi > Ascomycetes > Eurotiomycetes)
The steps and any description are KEGG's general ones. This genome's genes are matched to them by orthology.
Only part of this genome's gene assignments is listed here.

[Reactions]
Thiamin monophosphate => Thiamine. Thiamin monophosphate + H2O <=> Thiamine + Orthophosphate (R02135, EC 3.1.3.2). Catalysed by acid phosphatase: An01g10750, An03g05930, An04g02600, An14g01550.

Name of this pathway: Thiamine metabolism - Aspergillus niger (black aspergilli)
KEGG pathway ang00730
Class: Metabolism > Metabolism of cofactors and vitamins
